Esam
Organism: Rattus norvegicus (translated from human by orthology)
Identifier: Q6AYD4
Protein name: Endothelial cell-selective adhesion molecule

Regulation collected from pathway and interaction resources:
Esam (Endothelial cell-selective adhesion molecule) acts on Esam [Baccin2019, CellChatDB, CellPhoneDB, ICELLNET, Lit-BM-17; PMID 11279107, 21982860]
Magi1 acts on Esam [Cellinker; PMID 20298433]
Robo3 acts on Esam [Cellinker; PMID 32589946]
Selplg acts on Esam [CellTalkDB, Fantom5, STRING, iTALK; PMID 32196115]
Signalling regulators without a cited paper, each activates Esam: Herpud1, Tnf [Wang]